EMBL GEMs Spirochaeta cellobiosiphila DSM 17781: genome-scale metabolic model of Spirochaeta cellobiosiphila DSM 17781
Built automatically with CarveMe from the RefSeq genome (Machado et al. 2018, PMID 30192979).

The model has 1451 reactions, 1058 metabolites and 679 genes. Metabolites by compartment: cytosol 725, periplasm 172, extracellular space 161.
The model file names no subsystems; reactions are grouped by the subsystem or pathway that their identifiers have in BiGG, VMH, KEGG or MetaCyc, so a group may be only a fragment of its pathway.

Subsystems (reactions, genes):
- Exchange and demand reactions: 158, 0
- Transport, Inner Membrane: 108, 53
- Cell Envelope Biosynthesis: 107, 34
- Nucleotide Salvage Pathway: 91, 59
- Glycerophospholipid metabolism: 88, 12
- Transport: 87, 113
- Alternate Carbon Metabolism: 87, 81
- Cofactor and Prosthetic Group Biosynthesis: 71, 60
- Transport, Outer Membrane Porin: 69, 3
- Membrane Lipid Metabolism: 32, 10
- Transport, extracellular: 28, 10
- Murein Recycling: 27, 15
- Arginine and proline metabolism: 25, 25
- Glycolysis / Gluconeogenesis: 25, 28
- Purine and Pyrimidine Biosynthesis: 21, 21
- Tyrosine, Tryptophan, and Phenylalanine Metabolism: 21, 20
- Inorganic Ion Transport and Metabolism: 21, 17
- Reactions with no subsystem: 19, 19
- Methionine Metabolism: 18, 18
- Valine, leucine, and isoleucine metabolism: 16, 19
- Transport, Outer Membrane: 13, 7
- Amino Acid Metabolism: 12, 12
- Threonine and Lysine Metabolism: 12, 14
- Folate Metabolism: 12, 10
- Pentose phosphate pathway: 12, 9
- Pyruvate metabolism: 11, 10
- Cysteine Metabolism: 11, 16
- Murein Biosynthesis: 11, 7
- Glycine and Serine Metabolism: 10, 11
- Amino acids and related molecules: 10, 7
- Histidine metabolism: 9, 12
- Citric Acid Cycle: 8, 10
- Alanine and Aspartate Metabolism: 8, 11
- 4 hydroxyphenylacetate catabolism: 7, 2
- Energy Metabolism: 7, 6
- Nucleotides and nucleic acids: 6, 3
- Vitamins and Cofactor Biosynthesis: 6, 3
- Sterol Biosynthesis: 6, 3
- NAD Metabolism: 6, 4
- Galactose metabolism: 5, 2
- Pyrimidine metabolism: 5, 5
- Fatty Acid Metabolism: 5, 0
- Nitrogen metabolism: 5, 3
- Methylglyoxal Metabolism: 4, 5
- Carbohydrates and related molecules: 4, 5
- Oxidative Phosphorylation: 4, 6
- Starch and sucrose metabolism: 4, 5
- Anaplerotic Reactions: 4, 4
- Lipopolysaccharide Biosynthesis / Recycling: 4, 0
- Xylan Metabolism: 4, 2
- Aromatic Acid Breakdown: 3, 2
- Nucleotide Metabolism: 3, 3
- Starch metabolism: 3, 2
- Glycine, serine and threonine metabolism: 3, 3
- Membrane bioenergetics: 3, 2
- Folate biosynthesis: 3, 2
- Glutamate metabolism: 3, 3
- Glyoxylate and dicarboxylate metabolism: 3, 2
- Glycine, serine, alanine, and threonine metabolism: 3, 3
- Central Metabolism: 3, 4
- Fatty acid synthesis: 3, 2
- Mannan Metabolism: 3, 1
- Tyrosine metabolism: 2, 1
- Fatty Acid Degradation: 2, 1
- Nucleotides: 2, 3
- Coenzymes and prosthetic groups: 2, 0
- Glycerolipid metabolism: 2, 3
- Tryptophan metabolism: 2, 5
- Aromatic Compound degradation: 2, 0
- Other Amino Acid Metabolism: 2, 2
- Purine metabolism: 2, 2
- Riboflavin metabolism: 2, 2
- Glucan Metabolism: 2, 2
- Nitrite metabolism: 2, 2
- Laminarine Metabolism: 2, 2
- Biomass and maintenance functions: 2, 3
- TCA cycle: 2, 3
- Gluconeogenesis: 2, 1
- Aminosugars metabolism: 1, 0
- Vitamins & Cofactor Biosynthesis: 1, 1
- Propanoate metabolism: 1, 0
- Pyruvate Met: 1, 1
- IMP Biosynthesis: 1, 2
- Redox Metabolism: 1, 1
- Alternate Carbon and Nitrogen source, Amines and Polyamines Metabolism: 1, 0
- Cellulose Metabolism: 1, 1
- Other function: 1, 1
- Secondary transporters: 1, 0
- Lysine biosynthesis: 1, 1
- Pyrimidine catabolism: 1, 1
- Fatty acid activation: 1, 1
- Fructose and mannose metabolism: 1, 0
- Phosphate and sulfur: 1, 0
- One carbon pool by folate: 1, 1
- Glycogen Metabolism: 1, 1
- Glutathione metabolism: 1, 1
- Putative Transporters: 1, 0
- Butanoate metabolism: 1, 0
- Lipids: 1, 2
- Fatty acid elongation: 1, 2
- Inositol phosphate metabolism: 1, 0
- Nicotinate and nicotinamide metabolism: 1, 1
- Other: 1, 0
- Nitrate Reduction Pathway: 1, 0
- Photorespiration/Glyoxylate Degredation: 1, 1
- Respiration: 1, 1
- Raffinose Metabolism: 1, 1
- Alternate Carbon source: 1, 1
- Glycogen and sucrose metabolism: 1, 1
- Oxidoreduction of electron transfer metabolites: 1, 0
- FUM transport: 1, 0
- Sulfur Cysteine and methionine metabolism: 1, 0
- Lipopolysaccharide biosynthesis: 1, 1
- Cofactor and Prosthetic Group Metabolism: 1, 5
- ATP-driven transport: 1, 5
- Nucleotide interconversion: 1, 0
- Thiamine metabolism: 1, 0

Biomass reaction Biomass reaction: 0.000215957 10-Formyltetrahydrofolate + 0.497466 L-Alanine + 0.000215957 S-Adenosyl-L-methionine + 0.286451 L-Arginine + 0.233442 L-Asparagine + 0.233442 L-Aspartate + 52.4155 ATP + 0.00504062 Calcium + 0.00504062 Chloride + 0.000557809 Coenzyme A + 9.68419e-05 Co2+ + 0.129292 CTP + 0.000686609 Cu2+ + 0.0886878 L-Cysteine + 0.0253397 DATP + 0.0261638 DCTP + 0.0261638 DGTP + 0.0253397 DTTP + 0.000215957 Flavin adenine dinucleotide oxidized + 0.00650293 Fe2+ + 0.00756142 Fe3+ + 0.254849 L-Glutamine + 0.254849 L-Glutamate + 0.59329 Glycine + 0.208303 GTP + 47.0666 H2O + 0.0917461 L-Histidine + 0.281354 L-Isoleucine + 0.189029 Potassium + 0.436303 L-Leucine + 0.332324 L-Lysine + 0.148832 L-Methionine + 0.00840103 Magnesium + 0.000215957 5,10-Methylenetetrahydrofolate + 0.000669178 Mn2+ + 9.68419e-05 Menaquinol 8 + 0.00177318 Nicotinamide adenine dinucleotide + 0.000432883 Nicotinamide adenine dinucleotide phosphate + 0.179414 L-Phenylalanine + 0.214074 L-Proline + 0.000215957 Pyridoxal 5'-phosphate + 0.000215957 Riboflavin + 0.208977 L-Serine + 0.004201 Sulfate + 0.000215957 5,6,7,8-Tetrahydrofolate + 0.000215957 Thiamine diphosphate + 0.245675 L-Threonine + 0.0550478 L-Tryptophan + 0.133541 L-Tyrosine + 0.0968419 Undecaprenyl-diphospho-N-acetylmuramoyl-(N-acetylglucosamine)-L-ala-D-glu-meso-2,6-diaminopimeloyl-D-ala-D-ala + 0.139553 UTP + 0.409798 L-Valine + 0.000330231 Zinc => 52.2462 ADP + 52.2462 H+ + 52.242 Phosphate + 0.749462 Diphosphate